L-threonine biosynthesis in Acinetobacter wuhouensis

Class: Amino-acid biosynthesis. Proteins placed by automatic annotation (unreviewed entries).

Sub-pathway: L-threonine from L-aspartate
Step 1 of 5: aspartate kinase (EC 2.7.2.4). Genes: EXU28_10145 (A0A385C585)
  L-aspartate + ATP = 4-phospho-L-aspartate + ADP [RHEA:23776]
Step 2 of 5: aspartate-semialdehyde dehydrogenase (EC 1.2.1.11). Genes: asd (EXU28_01345, A0A4Q7AP45)
  L-aspartate 4-semialdehyde + phosphate + NADP(+) = 4-phospho-L-aspartate + NADPH + H(+) [RHEA:24284]
Step 3 of 5: homoserine dehydrogenase (EC 1.1.1.3). Genes: EXU28_11720 (A0A4Q7AFQ1)
  L-homoserine + NAD(+) = L-aspartate 4-semialdehyde + NADH + H(+) [RHEA:15757]
Step 4 of 5: homoserine kinase (EC 2.7.1.39). Genes: thrB (EXU28_06670, A0A4Q7APP8)
  L-homoserine + ATP = O-phospho-L-homoserine + ADP + H(+) [RHEA:13985]
Step 5 of 5: threonine synthase (EC 4.2.3.1). Genes: EXU28_11715 (A0A385BZU5)
  O-phospho-L-homoserine + H2O = L-threonine + phosphate [RHEA:10840]
